# Vitamin B6 metabolism - Glaesserella parasuis SH0165
KEGG pathway hap00750
Organism: Glaesserella parasuis SH0165 (Prokaryotes > Bacteria > other Gammaproteobacteria > Glaesserella)
Projected from a reference pathway through KEGG orthologs, so not all of it need apply to this organism.
Class: Metabolism > Metabolism of cofactors and vitamins

Reactions
- 2-Oxo-3-hydroxy-4-phosphobutanoate <=> O-Phospho-4-hydroxy-L-threonine. O-Phospho-4-hydroxy-L-threonine + 2-Oxoglutarate <=> 2-Oxo-3-hydroxy-4-phosphobutanoate + L-Glutamate (R05085, EC 2.6.1.52). Catalysed by phosphoserine aminotransferase: serC (HAPS_0346).
- O-Phospho-4-hydroxy-L-threonine => 4-Hydroxy-L-threonine. O-Phospho-4-hydroxy-L-threonine + H2O <=> 4-Hydroxy-L-threonine + Orthophosphate (R05086, EC 4.2.3.1). Catalysed by threonine synthase: thrC (HAPS_2081).
- Pyridoxal => Pyridoxal phosphate. ATP + Pyridoxal <=> ADP + Pyridoxal phosphate (R00174, EC 2.7.1.35). Catalysed by pyridoxine kinase: pdxY (HAPS_1679).
- Pyridoxal phosphate => Pyridoxal. Pyridoxal phosphate + H2O <=> Pyridoxal + Orthophosphate (R00173, EC 3.1.3.74). Catalysed by pyridoxal phosphatase: HAPS_0276; sugar-phosphatase / pyridoxal phosphatase: cof (HAPS_1926).
- Pyridoxine => Pyridoxine phosphate. ATP + Pyridoxine <=> ADP + Pyridoxine phosphate (R01909, EC 2.7.1.35). Catalysed by pyridoxine kinase: pdxY.
- Pyridoxine phosphate => Pyridoxine. Pyridoxine + Orthophosphate <=> Pyridoxine phosphate + H2O (R01911, EC 3.1.3.74). Catalysed by sugar-phosphatase / pyridoxal phosphatase: cof.
- Pyridoxamine => Pyridoxamine phosphate. ATP + Pyridoxamine <=> ADP + Pyridoxamine phosphate (R02493, EC 2.7.1.35). Catalysed by pyridoxine kinase: pdxY.
